One subsystem of EMBL GEMs Neoasaia chiangmaiensis NBRC 101099, a genome-scale metabolic model of Neoasaia chiangmaiensis NBRC 101099: 11 reactions and 4 genes.
The model file names no subsystems; reactions are grouped by the subsystem or pathway that their identifiers have in BiGG, VMH, KEGG or MetaCyc, so a group may be only a fragment of its pathway.

1. 2 aminoadipate transaminase, EC 2.6.1.39
   L-Glutamate + 2 Oxoadipate ⇌ 2-Oxoglutarate + L 2 Aminoadipate  (cytosol)

2. D Lysine2 oxoglutarate aminotransferase
   2-Oxoglutarate + D-Lysine ⇌ D-Glutamate + 6-Amino-2-oxohexanoate  (cytosol)

3. PPD2CSPp spontaneous cyclization reaction
   6-Amino-2-oxohexanoate ⇌ H2O + Delta1-Piperideine-2-carboxylate  (cytosol)

4. L PipecolateNADP 2 oxidoreductase, EC 1.5.1.21
   H+ + Nicotinamide adenine dinucleotide phosphate - reduced + Delta1-Piperideine-2-carboxylate → Nicotinamide adenine dinucleotide phosphate + L-Pipecolate  (cytosol)

5. L Pipecolateoxygen 1 6 oxidoreductase, EC 1.5.3.7
   O2 + L-Pipecolate → H+ + Hydrogen peroxide + 2,3,4,5-Tetrahydropyridine-2-carboxylate  (cytosol)
   Genes: WP_077805646.1

6. AAPSAS, EC 1.2.1.31, 1.4.1.18
   H+ + H2O + 2,3,4,5-Tetrahydropyridine-2-carboxylate ⇌ L 2 Aminoadipate 6 semialdehyde  (cytosol)

7. L-aminoadipate-semialdehyde dehydrogenase (NADH), EC 1.2.1.31
   H2O + Nicotinamide adenine dinucleotide + L 2 Aminoadipate 6 semialdehyde → 2 H+ + Nicotinamide adenine dinucleotide - reduced + L 2 Aminoadipate  (cytosol)
   Genes: WP_077805888.1

8. Lysine racemase, EC 5.1.1.9
   L-Lysine ⇌ D-Lysine  (cytosol)

9. 2 Oxoadipatelipoamde 2 oxidoreductase decarboxylating and acceptor succinylating, EC 1.2.4.2
   H+ + 2 Oxoadipate + Lipoamide → CO2 + S-Glutaryldihydrolipoamide  (cytosol)
   Genes: WP_077805760.1

10. Glutaryl CoAdihydrolipoamide S succinyltransferase, EC 2.3.1.61
   Coenzyme A + S-Glutaryldihydrolipoamide → Dihydrolipoamide + Glutaryl-CoA  (cytosol)
   Genes: WP_077807604.1

11. Glutaryl-CoA dehydrogenase (citosol), EC 1.3.99.7
   Flavin adenine dinucleotide oxidized + H+ + Glutaryl-CoA → Crotonoyl-CoA + CO2 + Flavin adenine dinucleotide reduced  (cytosol)

Subsystem: Lysine metabolism